AGORA2 Lactobacillus gasseri ERR2221406: Glycerophospholipid metabolism
Organism: Lactobacillus gasseri ERR2221406
84 reactions and 13 genes.
Reactions are grouped by the subsystem they have in other AGORA2 strains.

- 14-methyl-hexa-decanoyl-ACP + Coenzyme A ⇌ acyl carrier protein + fa12coa,Anteiso-C17:0 CoA Anteisoheptadecanoyl-CoA in the cytoplasm. 14-methyl-hexa-decanoyl-ACP[acyl-carrier-protein] transferase (EC 2.3.1.180), no gene assigned. MetaNetX MNXR53361.
- 2-methylbutanoyl-CoA(4-) + acyl carrier protein ⇌ 2-methylbutanoyl-ACP,2-methylbutyryl-ACP + Coenzyme A in the cytoplasm. 2-methylbutanoyl-CoA[acyl-carrier-protein] transferase (EC 2.3.1.180), no gene assigned. MetaNetX MNXR53357.
- 15-methyl-hexa-decanoyl-ACP + Coenzyme A ⇌ acyl carrier protein + fa11coa, Iso-C17:0 CoA Isoheptadecanoyl-CoA in the cytoplasm. 15-methyl-hexa-decanoyl-ACP[acyl-carrier-protein] transferase (EC 2.3.1.180), no gene assigned. MetaNetX MNXR53363.
- acyl carrier protein + Isovaleryl-CoA ⇌ 3-methylbutanoyl-ACP,isovaleryl-ACP + Coenzyme A in the cytoplasm. 3-methylbutanoyl-CoA[acyl-carrier-protein] transferase (EC 2.3.1.180), no gene assigned. MetaNetX MNXR53358.
- 1-isoheptadecanoyl-sn-glycerol 3-phosphate (15-methyl-hexadecanoyl, iso-C17) + fa11coa, Iso-C17:0 CoA Isoheptadecanoyl-CoA → Coenzyme A + 1,2-diisoheptadecanoyl-sn-glycerol 3-phosphate (15-methyl-hexadecanoyl, iso-C17) in the cytoplasm. isoheptadecanoyl-1-acylglycerol-3-phosphate O-acyltransferase (EC 2.3.1.51), encoded by ERR2221406.contigs.RAST.CDS.1246. MetaNetX MNXR28672.
- CTP + proton + 1,2-diisoheptadecanoyl-sn-glycerol 3-phosphate (15-methyl-hexadecanoyl, iso-C17) → CDP-1,2-diisoheptadecanoylglycerol (15-methyl-hexadecanoyl, iso-C17) + Diphosphate in the cytoplasm. isoheptadecanoyl-phosphatidate cytidylyltransferase (EC 2.7.7.41), encoded by ERR2221406.contigs.RAST.CDS.1253. MetaNetX MNXR80501.
- CDP-1,2-diisoheptadecanoylglycerol (15-methyl-hexadecanoyl, iso-C17) + Glycerol 3-phosphate → CMP + proton + Phosphatidylglycerophosphate (15-methyl-hexadecanoyl, iso-C17) in the cytoplasm. isoheptadecanoyl-CDPdiacylglycerolsn-glycerol-3-phosphate 3-phosphatidyltransferase (EC 2.7.8.5), encoded by ERR2221406.contigs.RAST.CDS.226. MetaNetX MNXR28716.
- Water + Phosphatidylglycerophosphate (15-methyl-hexadecanoyl, iso-C17) → Phosphatidylglycerol (15-methyl-hexadecanoyl, iso-C17) + hydrogenphosphate in the cytoplasm. isoheptadecanoyl-Phosphatidylglycerophosphate phosphohydrolase (EC 3.1.3.27), no gene assigned. MetaNetX MNXR28722.
- 2 Phosphatidylglycerol (15-methyl-hexadecanoyl, iso-C17) ⇌ cardiolipin (15-methyl-hexadecanoyl, iso-C17) + Glycerol in the cytoplasm. isoheptadecanoyl-cardiolipin synthase (EC 2.7.8.-), encoded by ERR2221406.contigs.RAST.CDS.1276 or ERR2221406.contigs.RAST.CDS.808. MetaNetX MNXR80556.
- 2 Phosphatidylglycerol (ditetradecanoyl, n-C14:0) ⇌ cardiolipin (tetratetradecanoyl, n-C14:0) + Glycerol in the cytoplasm. myristoyl-cardiolipin synthase (EC 2.7.8.-), encoded by ERR2221406.contigs.RAST.CDS.808 or ERR2221406.contigs.RAST.CDS.1276. MetaNetX MNXR94338.
- 2 Phosphatidylglycerol (dihexadecanoyl, n-C16:0) ⇌ cardiolipin (tetrahexadecanoyl, n-C16:0) + Glycerol in the cytoplasm. palmitoyl-cardiolipin synthase (EC 2.7.8.-), encoded by ERR2221406.contigs.RAST.CDS.1276 or ERR2221406.contigs.RAST.CDS.808. MetaNetX MNXR80553.
- 2 Phosphatidylglycerol (dioctadecanoyl, n-C18:0) ⇌ cardiolipin (tetraoctadecanoyl, n-C18:0) + Glycerol in the cytoplasm. stearoyl-cardiolipin synthase (EC 2.7.8.-), encoded by ERR2221406.contigs.RAST.CDS.808 or ERR2221406.contigs.RAST.CDS.1276. MetaNetX MNXR80555.
- 2 Phosphatidylglycerol (12-methyl-tetradecanoyl, anteiso-C15) ⇌ cardiolipin (12-methyl-tetradecanoyl, anteiso-C15) + Glycerol in the cytoplasm. anteisopentadecanoyl-cardiolipin synthase (EC 2.7.8.-), encoded by ERR2221406.contigs.RAST.CDS.1276 or ERR2221406.contigs.RAST.CDS.808. MetaNetX MNXR80560.
- 2 Phosphatidylglycerol (14-methyl-hexadecanoyl, anteiso-C17) ⇌ cardiolipin (14-methyl-hexadecanoyl, anteiso-C17) + Glycerol in the cytoplasm. anteisoheptadecanoyl-cardiolipin synthase (EC 2.7.8.-), encoded by ERR2221406.contigs.RAST.CDS.1276 or ERR2221406.contigs.RAST.CDS.808. MetaNetX MNXR80557.
- 2 Phosphatidylglycerol (12-methyltridecanoyl, iso-C14) ⇌ cardiolipin (12-methyl-tridecanoyl, iso-C14) + Glycerol in the cytoplasm. isotetradecanoyl-cardiolipin synthase (EC 2.7.8.-), encoded by ERR2221406.contigs.RAST.CDS.1276 or ERR2221406.contigs.RAST.CDS.808. MetaNetX MNXR80558.
- 2 Phosphatidylglycerol (13-methyltetradecanoyl, iso-C15) ⇌ cardiolipin (13-methyl-tetradecanoyl, iso-C15) + Glycerol in the cytoplasm. isopentadecanoyl-cardiolipin synthase (EC 2.7.8.-), encoded by ERR2221406.contigs.RAST.CDS.1276 or ERR2221406.contigs.RAST.CDS.808. MetaNetX MNXR80559.
- 2 Phosphatidylglycerol (14-methylpentadecanoyl, iso-C16) ⇌ cardiolipin (14-methyl-pentadecanoyl, iso-C16) + Glycerol in the cytoplasm. isohexadecanoyl-cardiolipin synthase (EC 2.7.8.-), encoded by ERR2221406.contigs.RAST.CDS.808 or ERR2221406.contigs.RAST.CDS.1276. MetaNetX MNXR80561.
- CDP-1,2-diisoheptadecanoylglycerol (15-methyl-hexadecanoyl, iso-C17) + L-serine → CMP + proton + Phosphatidylserine (15-methyl-hexadecanoyl, iso-C17) in the cytoplasm. isoheptadecanoyl-CDPdiacylglycerol-serine O-phosphatidyltransferase (EC 2.7.8.8), no gene assigned. MetaNetX MNXR28683.
- proton + Phosphatidylserine (15-methyl-hexadecanoyl, iso-C17) → Carbon dioxide + Phosphatidylethanolamine (15-methyl-hexadecanoyl, iso-C17) in the cytoplasm. isoheptadecanoyl-phosphatidylserine decarboxylase (EC 4.1.1.65), no gene assigned. MetaNetX MNXR28689.
- Glycerol 3-phosphate + fa11coa, Iso-C17:0 CoA Isoheptadecanoyl-CoA → 1-isoheptadecanoyl-sn-glycerol 3-phosphate (15-methyl-hexadecanoyl, iso-C17) + Coenzyme A in the cytoplasm. isoheptadecanoyl-glycerol-3-phosphate O-acyltransferase (EC 2.3.1.15), encoded by ERR2221406.contigs.RAST.CDS.1219 and ERR2221406.contigs.RAST.CDS.1473. MetaNetX MNXR28662.
- 1-anteisoheptadecanoyl-sn-glycerol 3-phosphate (14-methyl-hexadecanoyl, anteiso-C17) + fa12coa,Anteiso-C17:0 CoA Anteisoheptadecanoyl-CoA → Coenzyme A + 1,2-dianteisoheptadecanoyl-sn-glycerol 3-phosphate (14-methyl-hexadecanoyl, anteiso-C17) in the cytoplasm. anteisoheptadecanoyl-1-acylglycerol-3-phosphate O-acyltransferase (EC 2.3.1.51), encoded by ERR2221406.contigs.RAST.CDS.1246. MetaNetX MNXR28671.
- CTP + proton + 1,2-dianteisoheptadecanoyl-sn-glycerol 3-phosphate (14-methyl-hexadecanoyl, anteiso-C17) → CDP-1,2-dianteisoheptadecanoylglycerol (14-methyl-hexadecanoyl, anteiso-C17) + Diphosphate in the cytoplasm. anteisoheptadecanoyl-phosphatidate cytidylyltransferase (EC 2.7.7.41), encoded by ERR2221406.contigs.RAST.CDS.1253. MetaNetX MNXR80502.
- CDP-1,2-dianteisoheptadecanoylglycerol (14-methyl-hexadecanoyl, anteiso-C17) + Glycerol 3-phosphate → CMP + proton + Phosphatidylglycerophosphate (14-methyl-hexadecanoyl, anteiso-C17) in the cytoplasm. anteisoheptadecanoyl-CDPdiacylglycerolsn-glycerol-3-phosphate 3-phosphatidyltransferase (EC 2.7.8.5), encoded by ERR2221406.contigs.RAST.CDS.226. MetaNetX MNXR28717.
- Water + Phosphatidylglycerophosphate (14-methyl-hexadecanoyl, anteiso-C17) → Phosphatidylglycerol (14-methyl-hexadecanoyl, anteiso-C17) + hydrogenphosphate in the cytoplasm. anteisoheptadecanoyl-Phosphatidylglycerophosphate phosphohydrolase (EC 3.1.3.27), no gene assigned. MetaNetX MNXR28723.
- CDP-1,2-dianteisoheptadecanoylglycerol (14-methyl-hexadecanoyl, anteiso-C17) + L-serine → CMP + proton + Phosphatidylserine (14-methyl-hexadecanoyl, anteiso-C17) in the cytoplasm. anteisoheptadecanoyl-CDPdiacylglycerol-serine O-phosphatidyltransferase (EC 2.7.8.8), no gene assigned. MetaNetX MNXR28684.
- proton + Phosphatidylserine (14-methyl-hexadecanoyl, anteiso-C17) → Carbon dioxide + Phosphatidylethanolamine (14-methyl-hexadecanoyl, anteiso-C17) in the cytoplasm. anteisoheptadecanoyl-phosphatidylserine decarboxylase (EC 4.1.1.65), no gene assigned. MetaNetX MNXR28690.
- fa12coa,Anteiso-C17:0 CoA Anteisoheptadecanoyl-CoA + Glycerol 3-phosphate → 1-anteisoheptadecanoyl-sn-glycerol 3-phosphate (14-methyl-hexadecanoyl, anteiso-C17) + Coenzyme A in the cytoplasm. anteisoheptadecanoyl-glycerol-3-phosphate O-acyltransferase (EC 2.3.1.15), encoded by ERR2221406.contigs.RAST.CDS.1219 and ERR2221406.contigs.RAST.CDS.1473. MetaNetX MNXR28663.
- sn-Glycero-3-phosphocholine + Water → Choline + Glycerol 3-phosphate + proton in the cytoplasm. Glycerophosphodiester Phosphodiesterase (Glycerophosphocholine) (EC 3.1.4.2, 3.1.4.46), encoded by ERR2221406.contigs.RAST.CDS.729 or ERR2221406.contigs.RAST.CDS.407 or ERR2221406.contigs.RAST.CDS.1738 or ERR2221406.contigs.RAST.CDS.739. Rhea 16064; KEGG R01030; MetaNetX MNXR100410.
- Dodecanoyl-ACP (n-C12:0ACP) + Glycerol 3-phosphate → 1-acyl-sn-glycerol 3-phosphate(2-) + acyl carrier protein in the cytoplasm. glycerol-3-phosphate acyltransferase (C12:0) (EC 2.3.1.15), encoded by ERR2221406.contigs.RAST.CDS.1473 and ERR2221406.contigs.RAST.CDS.1219. MetaNetX MNXR55513.
- 1-acyl-sn-glycerol 3-phosphate(2-) + Dodecanoyl-ACP (n-C12:0ACP) → acyl carrier protein + 1,2-didodecanoyl-sn-glycerol 3-phosphate in the cytoplasm. 1-tetradecanoyl-sn-glycerol 3-phosphate O-acyltransferase (n-C12:0) (EC 2.3.1.51), encoded by ERR2221406.contigs.RAST.CDS.1246. MetaNetX MNXR68311.
- CTP + proton + 1,2-didodecanoyl-sn-glycerol 3-phosphate → CDP-1,2-didodecanoylglycerol + Diphosphate in the cytoplasm. CDP-diacylglycerol synthetase (n-C12:0) (EC 2.7.7.41), encoded by ERR2221406.contigs.RAST.CDS.1253. MetaNetX MNXR68647.
- CDP-1,2-didodecanoylglycerol + Glycerol 3-phosphate → CMP + proton + Phosphatidylglycerophosphate (didodecanoyl, n-C12:0) in the cytoplasm. Phosphatidylglycerol synthase (n-C12:0) (EC 2.7.8.5), encoded by ERR2221406.contigs.RAST.CDS.226. MetaNetX MNXR69692.
- Glycerol 3-phosphate + Myristoyl-ACP (n-C14:0ACP) → 1-tetradecanoyl-sn-glycerol 3-phosphate + acyl carrier protein in the cytoplasm. glycerol-3-phosphate acyltransferase (C14:0) (EC 2.3.1.15), encoded by ERR2221406.contigs.RAST.CDS.1219 and ERR2221406.contigs.RAST.CDS.1473. MetaNetX MNXR69065.
- 1-tetradecanoyl-sn-glycerol 3-phosphate + Tetradecanoyl-CoA (n-C14:0CoA) → Coenzyme A + 1,2-ditetradecanoyl-sn-glycerol 3-phosphate in the cytoplasm. myristoyl-1-acylglycerol-3-phosphate O-acyltransferase (EC 2.3.1.51), encoded by ERR2221406.contigs.RAST.CDS.1246. MetaNetX MNXR94333.
- CTP + proton + 1,2-ditetradecanoyl-sn-glycerol 3-phosphate → CDP-1,2-ditetradecanoylglycerol + Diphosphate in the cytoplasm. CDP-diacylglycerol synthetase (n-C14:0) (EC 2.7.7.41), encoded by ERR2221406.contigs.RAST.CDS.1253. MetaNetX MNXR82152.
- CDP-1,2-ditetradecanoylglycerol + Glycerol 3-phosphate → CMP + proton + Phosphatidylglycerophosphate (ditetradecanoyl, n-C14:0) in the cytoplasm. Phosphatidylglycerol synthase (n-C14:0) (EC 2.7.8.5), encoded by ERR2221406.contigs.RAST.CDS.226. MetaNetX MNXR69693.
- 1-tetradecanoyl-sn-glycerol 3-phosphate + Myristoyl-ACP (n-C14:0ACP) → acyl carrier protein + 1,2-ditetradecanoyl-sn-glycerol 3-phosphate in the cytoplasm. 1-tetradecanoyl-sn-glycerol 3-phosphate O-acyltransferase (n-C14:0) (EC 2.3.1.51), encoded by ERR2221406.contigs.RAST.CDS.1246. MetaNetX MNXR81582.
- Glycerol 3-phosphate + cis-tetradec-7-enoyl-[acyl-carrier protein] (n-C14:1) → 1-tetradec-7-enoyl-sn-glycerol 3-phosphate + acyl carrier protein in the cytoplasm. glycerol-3-phosphate acyltransferase (C14:1) (EC 2.3.1.15), encoded by ERR2221406.contigs.RAST.CDS.1473 and ERR2221406.contigs.RAST.CDS.1219. MetaNetX MNXR69066.
- 1-tetradec-7-enoyl-sn-glycerol 3-phosphate + cis-tetradec-7-enoyl-[acyl-carrier protein] (n-C14:1) → acyl carrier protein + 1,2-ditetradec-7-enoyl-sn-glycerol 3-phosphate in the cytoplasm. 1-tetradec-7-enoyl-sn-glycerol 3-phosphate O-acyltransferase (n-C14:1) (EC 2.3.1.51), encoded by ERR2221406.contigs.RAST.CDS.1246. MetaNetX MNXR68313.
- CTP + proton + 1,2-ditetradec-7-enoyl-sn-glycerol 3-phosphate → CDP-1,2-ditetradec-7-enoylglycerol + Diphosphate in the cytoplasm. CDP-diacylglycerol synthetase (n-C14:1) (EC 2.7.7.41), encoded by ERR2221406.contigs.RAST.CDS.1253. MetaNetX MNXR68649.
- CDP-1,2-ditetradec-7-enoylglycerol + Glycerol 3-phosphate → CMP + proton + Phosphatidylglycerophosphate (ditetradec-7-enoyl, n-C14:1) in the cytoplasm. Phosphatidylglycerol synthase (n-C14:1) (EC 2.7.8.5), encoded by ERR2221406.contigs.RAST.CDS.226. MetaNetX MNXR69694.
- Glycerol 3-phosphate + Palmitoyl-ACP (n-C16:0ACP) → 1-hexadecanoyl-sn-glycerol 3-phosphate + acyl carrier protein in the cytoplasm. glycerol-3-phosphate acyltransferase (C16:0) (EC 2.3.1.15), encoded by ERR2221406.contigs.RAST.CDS.1219 and ERR2221406.contigs.RAST.CDS.1473. MetaNetX MNXR69067.
- 1-hexadecanoyl-sn-glycerol 3-phosphate + Palmitoyl-CoA (n-C16:0CoA) → Coenzyme A + 1,2-dihexadecanoyl-sn-glycerol 3-phosphate in the cytoplasm. palmitoyl-1-acylglycerol-3-phosphate O-acyltransferase (EC 2.3.1.51), encoded by ERR2221406.contigs.RAST.CDS.1246. MetaNetX MNXR94332.
- CTP + proton + 1,2-dihexadecanoyl-sn-glycerol 3-phosphate → CDP-1,2-dihexadecanoylglycerol + Diphosphate in the cytoplasm. CDP-diacylglycerol synthetase (n-C16:0) (EC 2.7.7.41), encoded by ERR2221406.contigs.RAST.CDS.1253. MetaNetX MNXR82153.
- CDP-1,2-dihexadecanoylglycerol + Glycerol 3-phosphate → CMP + proton + Phosphatidylglycerophosphate (dihexadecanoyl, n-C16:0) in the cytoplasm. Phosphatidylglycerol synthase (n-C16:0) (EC 2.7.8.5), encoded by ERR2221406.contigs.RAST.CDS.226. MetaNetX MNXR69695.
- 1-hexadecanoyl-sn-glycerol 3-phosphate + Palmitoyl-ACP (n-C16:0ACP) → acyl carrier protein + 1,2-dihexadecanoyl-sn-glycerol 3-phosphate in the cytoplasm. 1-hexadecanoyl-sn-glycerol 3-phosphate O-acyltransferase (n-C16:0) (EC 2.3.1.51), encoded by ERR2221406.contigs.RAST.CDS.1246. MetaNetX MNXR81583.
- Glycerol 3-phosphate + cis-hexadec-9-enoyl-[acyl-carrier protein] (n-C16:1) → 1-hexadec-9-enoyl-sn-glycerol 3-phosphate + acyl carrier protein in the cytoplasm. glycerol-3-phosphate acyltransferase (C16:1) (EC 2.3.1.15), encoded by ERR2221406.contigs.RAST.CDS.1219 and ERR2221406.contigs.RAST.CDS.1473. MetaNetX MNXR82925.
- 1-hexadec-9-enoyl-sn-glycerol 3-phosphate + cis-hexadec-9-enoyl-[acyl-carrier protein] (n-C16:1) → acyl carrier protein + 1,2-dihexadec-9-enoyl-sn-glycerol 3-phosphate in the cytoplasm. 1-hexadec-7-enoyl-sn-glycerol 3-phosphate O-acyltransferase (n-C16:1) (EC 2.3.1.51), encoded by ERR2221406.contigs.RAST.CDS.1246. MetaNetX MNXR81585.
- CTP + proton + 1,2-dihexadec-9-enoyl-sn-glycerol 3-phosphate → CDP-1,2-dihexadec-9-enoylglycerol + Diphosphate in the cytoplasm. CDP-diacylglycerol synthetase (n-C16:1) (EC 2.7.7.41), encoded by ERR2221406.contigs.RAST.CDS.1253. MetaNetX MNXR68652.
- CDP-1,2-dihexadec-9-enoylglycerol + Glycerol 3-phosphate → CMP + proton + Phosphatidylglycerophosphate (dihexadec-9-enoyl, n-C16:1) in the cytoplasm. Phosphatidylglycerol synthase (n-C16:1) (EC 2.7.8.5), encoded by ERR2221406.contigs.RAST.CDS.226. MetaNetX MNXR69697.
- Glycerol 3-phosphate + Octadecanoyl-ACP (n-C18:0ACP) → 1-octadecanoyl-sn-glycerol 3-phosphate + acyl carrier protein in the cytoplasm. glycerol-3-phosphate acyltransferase (C18:0) (EC 2.3.1.15), encoded by ERR2221406.contigs.RAST.CDS.1473 and ERR2221406.contigs.RAST.CDS.1219. MetaNetX MNXR82926.
- 1-octadecanoyl-sn-glycerol 3-phosphate + Stearoyl-CoA (n-C18:0CoA) → Coenzyme A + 1,2-dioctadecanoyl-sn-glycerol 3-phosphate in the cytoplasm. stearoyl-1-acylglycerol-3-phosphate O-acyltransferase (EC 2.3.1.51), encoded by ERR2221406.contigs.RAST.CDS.1246. MetaNetX MNXR94334.
- CTP + proton + 1,2-dioctadecanoyl-sn-glycerol 3-phosphate → CDP-1,2-dioctadecanoylglycerol + Diphosphate in the cytoplasm. CDP-diacylglycerol synthetase (n-C18:0) (EC 2.7.7.41), encoded by ERR2221406.contigs.RAST.CDS.1253. MetaNetX MNXR82154.
- CDP-1,2-dioctadecanoylglycerol + Glycerol 3-phosphate → CMP + proton + Phosphatidylglycerophosphate (dioctadecanoyl, n-C18:0) in the cytoplasm. Phosphatidylglycerol synthase (n-C18:0) (EC 2.7.8.5), encoded by ERR2221406.contigs.RAST.CDS.226. MetaNetX MNXR69698.
- Water + Phosphatidylglycerophosphate (dioctadecanoyl, n-C18:0) → Phosphatidylglycerol (dioctadecanoyl, n-C18:0) + hydrogenphosphate in the cytoplasm. phosphatidylglycerol phosphate phosphatase (n-C18:0) (EC 3.1.3.27), no gene assigned. MetaNetX MNXR69686.
- CDP-1,2-dioctadecanoylglycerol + L-serine → CMP + proton + phosphatidylserine (dioctadecanoyl, n-C18:0) in the cytoplasm. Phosphatidylserine syntase (n-C18:0) (EC 2.7.8.8), no gene assigned. MetaNetX MNXR69817.
- proton + phosphatidylserine (dioctadecanoyl, n-C18:0) → Carbon dioxide + phosphatidylethanolamine (dioctadecanoyl, n-C18:0) in the cytoplasm. Phosphatidylserine decarboxylase (n-C18:0) (EC 4.1.1.65), no gene assigned. MetaNetX MNXR69806.
- 1-octadecanoyl-sn-glycerol 3-phosphate + Octadecanoyl-ACP (n-C18:0ACP) → acyl carrier protein + 1,2-dioctadecanoyl-sn-glycerol 3-phosphate in the cytoplasm. 1-octadecanoyl-sn-glycerol 3-phosphate O-acyltransferase (n-C18:0) (EC 2.3.1.51), encoded by ERR2221406.contigs.RAST.CDS.1246. MetaNetX MNXR81586.
- Glycerol 3-phosphate + cis-octadec-11-enoyl-[acyl-carrier protein] (n-C18:1) → 1-octadec-11-enoyl-sn-glycerol 3-phosphate + acyl carrier protein in the cytoplasm. glycerol-3-phosphate acyltransferase (C18:1) (EC 2.3.1.15), encoded by ERR2221406.contigs.RAST.CDS.1473 and ERR2221406.contigs.RAST.CDS.1219. MetaNetX MNXR82928.
- 1-octadec-11-enoyl-sn-glycerol 3-phosphate + cis-octadec-11-enoyl-[acyl-carrier protein] (n-C18:1) → acyl carrier protein + 1,2-dioctadec-11-enoyl-sn-glycerol 3-phosphate in the cytoplasm. 1-octadec-7-enoyl-sn-glycerol 3-phosphate O-acyltransferase (n-C18:1) (EC 2.3.1.51), encoded by ERR2221406.contigs.RAST.CDS.1246. MetaNetX MNXR81588.
- CTP + proton + 1,2-dioctadec-11-enoyl-sn-glycerol 3-phosphate → CDP-1,2-dioctadec-11-enoylglycerol + Diphosphate in the cytoplasm. CDP-diacylglycerol synthetase (n-C18:1) (EC 2.7.7.41), encoded by ERR2221406.contigs.RAST.CDS.1253. MetaNetX MNXR68654.
- CDP-1,2-dioctadec-11-enoylglycerol + Glycerol 3-phosphate → CMP + proton + Phosphatidylglycerophosphate (dioctadec-11-enoyl, n-C18:1) in the cytoplasm. Phosphatidylglycerol synthase (n-C18:1) (EC 2.7.8.5), encoded by ERR2221406.contigs.RAST.CDS.226. MetaNetX MNXR69699.
- fa4coa,Anteiso-C15:0 CoA Anteisopentadecanoyl-CoA + Glycerol 3-phosphate + proton → 1-anteisopentadecanoyl-sn-glycerol 3-phosphate (12-methyl-tetradecanoyl, anteiso-C15) + Coenzyme A in the cytoplasm. anteisopentadecanoyl-glycerol-3-phosphate O-acyltransferase (EC 2.3.1.15), encoded by ERR2221406.contigs.RAST.CDS.1473 and ERR2221406.contigs.RAST.CDS.1219. MetaNetX MNXR28666.
- 1-anteisopentadecanoyl-sn-glycerol 3-phosphate (12-methyl-tetradecanoyl, anteiso-C15) + fa4coa,Anteiso-C15:0 CoA Anteisopentadecanoyl-CoA → Coenzyme A + proton + 1,2-dianteisopentadecanoyl-sn-glycerol 3-phosphate (12-methyl-tetradecanoyl, anteiso-C15) in the cytoplasm. anteisopentadecanoyl-1-acylglycerol-3-phosphate O-acyltransferase (EC 2.3.1.51), encoded by ERR2221406.contigs.RAST.CDS.1246. MetaNetX MNXR28675.
- CTP + proton + 1,2-dianteisopentadecanoyl-sn-glycerol 3-phosphate (12-methyl-tetradecanoyl, anteiso-C15) → CDP-1,2-dianteisopentadecanoylglycerol (12-methyl-tetradecanoyl, anteiso-C15) + Diphosphate in the cytoplasm. anteisopentadecanoyl-phosphatidate cytidylyltransferase (EC 2.7.7.41), encoded by ERR2221406.contigs.RAST.CDS.1253. MetaNetX MNXR80505.
- CDP-1,2-dianteisopentadecanoylglycerol (12-methyl-tetradecanoyl, anteiso-C15) + Glycerol 3-phosphate → CMP + proton + Phosphatidylglycerophosphate (12-methyl-tetradecanoyl, anteiso-C15) in the cytoplasm. anteisopentadecanoyl-CDPdiacylglycerolsn-glycerol-3-phosphate 3-phosphatidyltransferase (EC 2.7.8.5), encoded by ERR2221406.contigs.RAST.CDS.226. MetaNetX MNXR28720.
- Glycerol 3-phosphate + proton + fa1coa,Iso-C14:0 CoA Isotetradecanoyl-CoA → 1-isotetradecanoyl-sn-glycerol 3-phosphate (12-methyl-tridecanoyl, iso-C14) + Coenzyme A in the cytoplasm. isotetradecanoyl-glycerol-3-phosphate O-acyltransferase (EC 2.3.1.15), encoded by ERR2221406.contigs.RAST.CDS.1473 and ERR2221406.contigs.RAST.CDS.1219. MetaNetX MNXR28664.
- 1-isotetradecanoyl-sn-glycerol 3-phosphate (12-methyl-tridecanoyl, iso-C14) + fa1coa,Iso-C14:0 CoA Isotetradecanoyl-CoA → Coenzyme A + proton + 1,2-diisotetradecanoyl-sn-glycerol 3-phosphate (12-methyl-tridecanoyl, iso-C14) in the cytoplasm. isotetradecanoyl-1-acylglycerol-3-phosphate O-acyltransferase (EC 2.3.1.51), encoded by ERR2221406.contigs.RAST.CDS.1246. MetaNetX MNXR28673.
- CTP + proton + 1,2-diisotetradecanoyl-sn-glycerol 3-phosphate (12-methyl-tridecanoyl, iso-C14) → CDP-1,2-diisotetradecanoylglycerol (12-methyl-tridecanoyl, iso-C14) + Diphosphate in the cytoplasm. isotetradecanoyl-phosphatidate cytidylyltransferase (EC 2.7.7.41), encoded by ERR2221406.contigs.RAST.CDS.1253. MetaNetX MNXR80503.
- CDP-1,2-diisotetradecanoylglycerol (12-methyl-tridecanoyl, iso-C14) + Glycerol 3-phosphate → CMP + proton + Phosphatidylglycerophosphate (12-methyltridecanoyl, iso-C14) in the cytoplasm. isotetradecanoyl-CDPdiacylglycerolsn-glycerol-3-phosphate 3-phosphatidyltransferase (EC 2.7.8.5), encoded by ERR2221406.contigs.RAST.CDS.226. MetaNetX MNXR28718.
- Glycerol 3-phosphate + proton + fa3coa,Iso-C15:0 CoA Isopentadecanoyl-CoA → 1-isopentadecanoyl-sn-glycerol 3-phosphate (13-methyl-tetradecanoyl, iso-C15) + Coenzyme A in the cytoplasm. isopentadecanoyl-glycerol-3-phosphate O-acyltransferase (EC 2.3.1.15), encoded by ERR2221406.contigs.RAST.CDS.1219 and ERR2221406.contigs.RAST.CDS.1473. MetaNetX MNXR28665.
- 1-isopentadecanoyl-sn-glycerol 3-phosphate (13-methyl-tetradecanoyl, iso-C15) + fa3coa,Iso-C15:0 CoA Isopentadecanoyl-CoA → Coenzyme A + proton + 1,2-diisopentadecanoyl-sn-glycerol 3-phosphate (13-methyl-tetradecanoyl, iso-C15) in the cytoplasm. isopentadecanoyl-1-acylglycerol-3-phosphate O-acyltransferase (EC 2.3.1.51), encoded by ERR2221406.contigs.RAST.CDS.1246. MetaNetX MNXR28674.
- CTP + proton + 1,2-diisopentadecanoyl-sn-glycerol 3-phosphate (13-methyl-tetradecanoyl, iso-C15) → CDP-1,2-diisopentadecanoylglycerol (13-methyl-tetradecanoyl, iso-C15) + Diphosphate in the cytoplasm. isopentadecanoyl-phosphatidate cytidylyltransferase (EC 2.7.7.41), encoded by ERR2221406.contigs.RAST.CDS.1253. MetaNetX MNXR80504.
- CDP-1,2-diisopentadecanoylglycerol (13-methyl-tetradecanoyl, iso-C15) + Glycerol 3-phosphate → CMP + proton + Phosphatidylglycerophosphate (13-methyltetradecanoyl, iso-C15) in the cytoplasm. isopentadecanoyl-CDPdiacylglycerolsn-glycerol-3-phosphate 3-phosphatidyltransferase (EC 2.7.8.5), encoded by ERR2221406.contigs.RAST.CDS.226. MetaNetX MNXR28719.
- Glycerol 3-phosphate + proton + fa6coa,Iso-C16:0 CoA Isohexadecanoyl-CoA → 1-isohexadecanoyl-sn-glycerol 3-phosphate (14-methyl-pentadecanoyl, iso-C16) + Coenzyme A in the cytoplasm. isohexadecanoyl-glycerol-3-phosphate O-acyltransferase (EC 2.3.1.15), encoded by ERR2221406.contigs.RAST.CDS.1219 and ERR2221406.contigs.RAST.CDS.1473. MetaNetX MNXR28667.
- 1-isohexadecanoyl-sn-glycerol 3-phosphate (14-methyl-pentadecanoyl, iso-C16) + fa6coa,Iso-C16:0 CoA Isohexadecanoyl-CoA → Coenzyme A + proton + 1,2-diisohexadecanoyl-sn-glycerol 3-phosphate (14-methyl-pentadecanoyl, iso-C16) in the cytoplasm. isohexadecanoyl-1-acylglycerol-3-phosphate O-acyltransferase (EC 2.3.1.51), encoded by ERR2221406.contigs.RAST.CDS.1246. MetaNetX MNXR28676.
- CTP + proton + 1,2-diisohexadecanoyl-sn-glycerol 3-phosphate (14-methyl-pentadecanoyl, iso-C16) → CDP-1,2-diisohexadecanoylglycerol (14-methyl-pentadecanoyl, iso-C16) + Diphosphate in the cytoplasm. isohexadecanoyl-phosphatidate cytidylyltransferase (EC 2.7.7.41), encoded by ERR2221406.contigs.RAST.CDS.1253. MetaNetX MNXR80506.
- CDP-1,2-diisohexadecanoylglycerol (14-methyl-pentadecanoyl, iso-C16) + Glycerol 3-phosphate → CMP + proton + Phosphatidylglycerophosphate (14-methylpentadecanoyl, iso-C16) in the cytoplasm. isohexadecanoyl-CDPdiacylglycerolsn-glycerol-3-phosphate 3-phosphatidyltransferase (EC 2.7.8.5), encoded by ERR2221406.contigs.RAST.CDS.226. MetaNetX MNXR28721.
- CTP + Glycerol 3-phosphate + proton → CDPglycerol + Diphosphate in the cytoplasm. glycerol-3-phosphate cytidylyltransferase (EC 2.7.7.39), encoded by ERR2221406.contigs.RAST.CDS.57. MetaNetX MNXR99874.
- Glycerol 3-phosphate + Nicotinamide adenine dinucleotide ⇌ Dihydroxyacetone phosphate + proton + Nicotinamide adenine dinucleotide - reduced in the cytoplasm. Glycerol-3-Phosphate Dehydrogenase (NAD) (EC 1.1.1.94), encoded by ERR2221406.contigs.RAST.CDS.239. MetaNetX MNXR2438.
- Glycerol 3-phosphate + Nicotinamide adenine dinucleotide phosphate → Dihydroxyacetone phosphate + proton + Nicotinamide adenine dinucleotide phosphate - reduced in the cytoplasm. glycerol-3-phosphate dehydrogenase (NADP) (EC 1.1.1.94), encoded by ERR2221406.contigs.RAST.CDS.239. Rhea 11099; KEGG R00844; MetaNetX MNXR99877.
- sn-Glycero-3-phosphoethanolamine + Water → Ethanolamine + Glycerol 3-phosphate + proton in the cytoplasm. Glycerophosphodiester phosphodiesterase (Glycerophosphoethanolamine) (EC 3.1.4.46), encoded by ERR2221406.contigs.RAST.CDS.739 or ERR2221406.contigs.RAST.CDS.1738 or ERR2221406.contigs.RAST.CDS.729 or ERR2221406.contigs.RAST.CDS.407. MetaNetX MNXR2803.
- Glycerophosphoglycerol + Water → Glycerol 3-phosphate + Glycerol + proton in the cytoplasm. Glycerophosphodiester phosphodiesterase (Glycerophosphoglycerol) (EC 3.1.4.46), encoded by ERR2221406.contigs.RAST.CDS.1738 or ERR2221406.contigs.RAST.CDS.729 or ERR2221406.contigs.RAST.CDS.407 or ERR2221406.contigs.RAST.CDS.739. MetaNetX MNXR69183.
- Acetoacetyl-ACP + Carbon dioxide + Coenzyme A → Acetyl-CoA + proton + Malonyl-[acyl-carrier protein] in the cytoplasm. Malonyl-ACP synthase, no gene assigned. MetaNetX MNXR3153.

Genes: ERR2221406.contigs.RAST.CDS.1246, ERR2221406.contigs.RAST.CDS.808, ERR2221406.contigs.RAST.CDS.1276, ERR2221406.contigs.RAST.CDS.1253, ERR2221406.contigs.RAST.CDS.1473, ERR2221406.contigs.RAST.CDS.1219, ERR2221406.contigs.RAST.CDS.57, ERR2221406.contigs.RAST.CDS.239, ERR2221406.contigs.RAST.CDS.729, ERR2221406.contigs.RAST.CDS.407, ERR2221406.contigs.RAST.CDS.1738, ERR2221406.contigs.RAST.CDS.739, ERR2221406.contigs.RAST.CDS.226